L-asparagine biosynthesis in Zobellella taiwanensis

Class: Amino-acid biosynthesis. Proteins placed by automatic annotation (unreviewed entries).

Sub-pathway: L-asparagine from L-aspartate (ammonia route)
Step 1 of 1: aspartate--ammonia ligase (EC 6.3.1.1). Genes: asnA (C7I36_10260, A0A2P7QU97)
  L-aspartate + NH4(+) + ATP = L-asparagine + AMP + diphosphate + H(+) [RHEA:11372]
